One subsystem of EMBL GEMs Aquimarina amphilecti DSM 25232, a genome-scale metabolic model of Aquimarina amphilecti DSM 25232: 7 reactions and 7 genes.
The model file names no subsystems; reactions are grouped by the subsystem or pathway that their identifiers have in BiGG, VMH, KEGG or MetaCyc, so a group may be only a fragment of its pathway.

- Acetyl-CoA + Decanoyl CoA ⇌ 3-Oxododecanoyl-CoA + CoA in the cytosol. Acetyl CoA C acyltransferase  decanoyl CoA (EC 2.3.1.16), encoded by WP_091408782.1.
- Acetyl-CoA + Dodecanoyl CoA n C120CoA ⇌ 3-Oxotetradecanoyl-CoA + CoA in the cytosol. Acetyl CoA C acyltransferase  dodecanoyl CoA, encoded by WP_091408782.1.
- O2 + 2 2-Methylbutanoyl-CoA → 2 H2O + 2 Trans-2-Methylbut-2-enoyl-CoA in the cytosol. Acyl CoA dehydrogenase  2 methylbutnoyl CoA (EC 1.3.99.2), encoded by WP_091408779.1 or WP_091412210.1.
- NAD+ + Decanoyl CoA ⇌ Trans-Dec-2-enoyl-CoA + H+ + NADH in the cytosol. Acyl CoA dehydrogenase  decanoyl CoA (EC 1.1.1, 1.3.99.3), encoded by WP_091411583.1 or WP_091412210.1.
- NAD+ + Dodecanoyl CoA n C120CoA ⇌ H+ + NADH + Trans Dodec 2 enoyl CoA in the cytosol. Acyl CoA dehydrogenase  dodecanoyl CoA, encoded by WP_091411583.1 or WP_091412210.1.
- NAD+ + 3-Hydroxy-2-methylpropanoate → H+ + NADH + S Methylmalonate semialdehyde in the cytosol. 3 hydroxyacyl CoA dehydrogenase, encoded by WP_091408784.1.
- Acetyl-CoA + 17 H+ + 6 Malonyl-CoA + 12 NADPH → 6 CO2 + 7 CoA + 5 H2O + 12 NADP+ + Tetradecanoate (n-C14:0) in the cytosol. B-ketoacyl synthetase (n-C14:0) (EC 2.3.1.41), encoded by WP_091406641.1 and WP_091411509.1.

Subsystem: Lipids